Protein lipoylation via exogenous pathway in Actinia tenebrosa

Class: Protein modification. Proteins placed by automatic annotation (unreviewed entries).

Sub-pathway: protein N(6)-(lipoyl)lysine from lipoate
Step 1 of 2: lipoate--protein ligase (EC 6.3.1.20). Genes: LOC116298027 (A0A6P8I319)
  L-lysyl-[lipoyl-carrier protein] + (R)-lipoate + ATP = N(6)-[(R)-lipoyl]-L-lysyl-[lipoyl-carrier protein] + AMP + diphosphate + H(+) [RHEA:49288]

Not placed at a step:
Other members. Genes: LOC116298027 (A0A6P8IBM4)
